1,4-dihydroxy-2-naphthoate biosynthesis in Buttiauxella brennerae ATCC 51605

Class: Quinol/quinone metabolism. Proteins placed by automatic annotation (unreviewed entries).

Sub-pathway: 1,4-dihydroxy-2-naphthoate from chorismate
Step 1 of 7: isochorismate synthase (EC 5.4.4.2). Genes: menF (M975_0633, A0A1B7IVX0)
  chorismate = isochorismate [RHEA:18985]
Step 2 of 7: 2-succinyl-5-enolpyruvyl-6-hydroxy-3-cyclohexene-1-carboxylic-acid synthase (EC 2.2.1.9). Genes: menD (M975_0634, A0A1B7IVV7)
  isochorismate + 2-oxoglutarate + H(+) = 5-enolpyruvoyl-6-hydroxy-2-succinyl-cyclohex-3-ene-1-carboxylate + CO2 [RHEA:25593]
Step 3 of 7: 2-succinyl-6-hydroxy-2,4-cyclohexadiene-1-carboxylate synthase (EC 4.2.99.20). Genes: menH (M975_0635, A0A1B7IVZ4)
  5-enolpyruvoyl-6-hydroxy-2-succinyl-cyclohex-3-ene-1-carboxylate = (1R,6R)-6-hydroxy-2-succinyl-cyclohexa-2,4-diene-1-carboxylate + pyruvate [RHEA:25597]
Step 4 of 7: o-succinylbenzoate synthase (EC 4.2.1.113). Genes: menC (M975_0637, A0A1B7IW03)
  (1R,6R)-6-hydroxy-2-succinyl-cyclohexa-2,4-diene-1-carboxylate = 2-succinylbenzoate + H2O [RHEA:10196]
Step 6 of 7: 1,4-dihydroxy-2-naphthoyl-CoA synthase (EC 4.1.3.36). Genes: menB (M975_0636, A0A1B7IVU3)
  2-succinylbenzoyl-CoA + H(+) = 1,4-dihydroxy-2-naphthoyl-CoA + H2O [RHEA:26562]
Step 7 of 7: 1,4-dihydroxy-2-naphthoyl-CoA hydrolase (EC 3.1.2.28). Genes: menI (M975_1167, A0A1B7ISD6)
  1,4-dihydroxy-2-naphthoyl-CoA + H2O = 1,4-dihydroxy-2-naphthoate + CoA + H(+) [RHEA:26309]
